L-serine biosynthesis in Neisseria bacilliformis ATCC BAA-1200

Class: Amino-acid biosynthesis. Proteins placed by automatic annotation (unreviewed entries).

Sub-pathway: L-serine from 3-phospho-D-glycerate
Step 2 of 3: phosphoserine transaminase (EC 2.6.1.52). Genes: serC (HMPREF9123_2489, F2BFI2)
  O-phospho-L-serine + 2-oxoglutarate = 3-phosphooxypyruvate + L-glutamate [RHEA:14329]
  4-(phosphooxy)-L-threonine + 2-oxoglutarate = (R)-3-hydroxy-2-oxo-4-phosphooxybutanoate + L-glutamate [RHEA:16573]
Step 3 of 3: phosphoserine phosphatase (EC 3.1.3.3). Genes: serB (HMPREF9123_2509, F2BFK2)
  O-phospho-D-serine + H2O = D-serine + phosphate [RHEA:24873]
  O-phospho-L-serine + H2O = L-serine + phosphate [RHEA:21208]
